Organism: Fragaria vesca
Source: MapMan bin assignment (PLAZA 5.0)

Genes assigned to this bin (1):
- FvH4_3g14430

MapMan bin: Nucleotide metabolism > purines > GMP biosynthesis > IMP dehydrogenase (IMPDH)
Identifier: 6.1.2.2
Parent bin: Nucleotide metabolism > purines > GMP biosynthesis
